# bZIP44 targets

Organism: Arabidopsis thaliana
Source: PlantRegMap
Method: promoter scan with the factor's binding motif, no further support

Genes with the motif in their promoter (507):
AT4G18580, AT1G01073, STR18, DHS1, QQS, MIOX1, AT1G20480, PDIL1-1, AT2G27330, AT5G23410, RR1, AT4G01455, ALP, G6PD6, AT5G58575, WOX5, EDR2, AT4G31010, AT3G26560, AT5G63000, AT4G21926, AT3G07480, RABG3E, AT5G15190, AT2G07521,
RABA2c, AT5G14160, MTSSB, AT2G36200, CSD1, AT2G12935, FIP2, AT5G54240, AT2G28920, AT1G08210, AT3G24640, AT5G28160, AT4G11800, SUVH9, AT3G31401, DRT112, ATTPPA, CYCT1;2, SIGE, BRU6, AT4G02005, AT4G38401, ACO2, AT4G36390, PYD1,
ORC1A, PDV1, SAH7, AT3G20720, AT5G57100, AT3G06570, AT1G52600, smB, AT1G21529, BCE2, 5PTASE11, LBD1, ATCG00450, AT2G24130, UGE1, AT5G02815, AT5G45790, YSL8, AT1G75740, AT2G05803, AT3G03100, ABCI19, ENDO5, CID6, AT4G09630,
AT3G57370, AT3G07730, AT1G74130, AT3G57062, AT5G65100, AT2G33300, AT5G66052, BXL3, AGL91, AT2G23540, AT5G66660, AT4G12210, SAR1B, AT5G40860, CNX1, AT1G30860, AT1G01630, AT4G09750, AT3G22090, AT5G15340, CYP72A13, RPN12b, AT4G21820, AT4G16770, AGT2,
RDR1, AT1G30974, AT3G53650, HMGA, SLK1, AT3G17020, AT5G59990, AT1G49952, AT1G54640, AT3G08780, AT2G15590, ETP1, AT2G04190, ATS3, AT1G03290, AT3G61260, AT5G10390, AT4G00695, AT1G74390, AT2G37290, HAB1, CYP93D1, AT5G42050, KT5, AT3G27680,
ASPGB1, AT1G78995, PnsL2, PRMT4A, HSF3, ARP8, AT3G18860, AT5G45745, AT1G52590, AT5G02570, ACA8, GH9A1, AT3G18362, SDC, AT1G33102, SYP41, AT5G22120, AT3G44950, AT2G04850, AT4G00170, AT5G46670, MIR159a, AT1G04500, CYP79A4P, MCA2,
UGT84A2, AT3G51530, AT1G18773, DWA3, AT3G53640, AT2G22880, CRK13, TDP1, AT4G01671, SIP4, SIEL, AT5G28060, AT4G29590, AT4G18590, BLH7, PRA1.A3, RLP43, AT5G65360, AT3G21781, AT2G01300, AT4G19140, AT2G21520, PI4K GAMMA 7, AT1G69800, AT1G54095,
AT5G18340, AT2G13450, AT3G18350, AT1G63290, AT1G80555, GAPCP-1, AT4G11845, KAI2, AT5G39730, UCP3, AT3G32400, AT3G51250, AT3G50130, AT1G74400, MSRB5, ERD6, TRX-M4, BGLU46, GolS10, AT4G27350, AT3G54802, AT3G56750, AT3G07510, AT5G02220, AT1G34420,
HHP3, MYB3R-5, AT5G53270, RPS15, AT5G46620, AT4G22265, GAUT4, AT3G20170, NRAMP4, AT5G17670, AT3G28770, AT3G57970, AT3G44115, AT4G09840, AT2G03740, EXLA1, CYP71B35, TET11, XERO1, LEA7, AT5G14710, AT2G28390, PYE, ATG8E, AT2G45840,
AT5G23890, AT4G05475, AT3G29033, AT1G27150, AT3G48770, AT1G78840, DUF6, EMB2766, AT5G22788, AT1G09520, AT3G20710, AT5G66120, AT2G37195, AT4G31136, AT5G14150, GPT, AT4G07675, AT2G04690, ABA3, AT2G04845, DMC1, AT4G09850, AT3G61113, AT1G64050, SQE6,
P5CS2, RPS18C, AT3G07470, AT4G09490, STE1, RABA1c, AT5G32597, AT5G54820, AT4G00600, AT2G07200, MIR165a, CPK30, AT2G30820, AT3G09860, AT3G18360, CS26, AT3G24615, AT4G08330, AT3G28685, AT4G16640, AT2G09990, AT4G11405, VPS2.3, AT2G29452, AT3G51540,
AT3G09162, AT1G47786, ALDH5F1, PSBQ-2, AT2G46535, AT5G47420, ASIL1, AT5G23411, AT4G20690, AT2G17500, AT2G32315, ATSPO11-1, SEX4, PDX1.1, AT5G03905, AT5G10400, AT3G19000, POP1, AT2G02620, AT2G16940, AT5G62400, ABCB18, IQD5, AT5G43403, ATCSA-1,
AT5G27470, AT3G48390, AT2G13510, TIM17-1, AT3G51190, AT3G09850, AT4G12170, AT5G37650, GPX5, DJ1B, AT1G77810, AT1G58766, EMB975, WAKL4, AT2G36430, AT4G20700, AT4G26810, AT1G20816, AT4G19550, ERF38, AT4G19130, AT1G05340, ELF3, AT5G47590, AT3G08890,
AT1G34630, CDF2, AT1G24580, AT5G05330, AT2G30945, AT1G22120, AT3G46720, AT1G11230, AT3G09100, AT1G27480, AT1G74120, AT3G51730, ALIS5, ATG8G, AT5G47180, AT1G27470, AT2G41790, AT5G57080, AT3G58450, AT5G16980, LHCB2.3, SUN2, EPC1, AT3G26935, ftsh9,
AT3G51000, AT1G59077, AT3G49840, AT1G16790, AT4G13970, AT1G76740, AT3G25400, AT1G16960, AT3G01850, AT5G52980, SRR1, FMO GS-OX4, AT2G06555, AT3G32896, COG0212, CDKB2;2, BAM1, BRCA2(IV), AT1G48660, PP2-B7, AT2G21030, AT4G18090, AT5G64980, GLN1;5, ABCB27,
AT1G12300, AT5G42620, AT4G18335, AT4G18920, CYP72A15, AT3G63290, LEA4-5, AT3G27360, PDLP6, AT1G19680, AT5G26990, CLH1, GAMMA CA3, AT2G25270, AT5G66520, UXS5, EXLA2, AT3G02340, MIR158a, MBD7, ACT8, AT2G18620, AT1G80550, AT1G20230, AT5G50140,
ckl4, AT5G54550, AT2G32320, AT5G27760, D2HGDH, FAR1, AT1G23830, AT5G52990, AT3G14140, AT4G21740, AT2G24205, AT2G46850, AT2G15555, AT5G16810, AT4G13400, AT5G39785, PLDGAMMA2, SCRL1, AT5G40290, AT3G08020, DER2.1, AT1G26665, HTB9, MS5, AT5G50560,
AT4G11990, NFU5, AT5G50660, LSM1B, HCF208, AT1G19140, AT4G29610, AT5G51130, HIT3, AT5G66480, EMB3012, AT3G29305, AT2G33350, PEN3, AT3G02330, SCAMP5, AT5G17660, AT1G54050, AT1G23052, AT5G13920, AT4G31330, CDS5, AT3G63340, AT3G08790, AT5G54560,
AT2G27340, PSBR, AT4G22820, AT4G05310, CRR3, AT1G01830, DCL4, RUG2, G18E, ACC2, ATRAD17, AT2G31005, PLAT1, VHP2;2, AT3G04040, LPAT5, AT1G22690, AT1G53600, AT1G17665, WNK7, SAPX, MAPR2, AT2G41090, TBP1, AT1G19330,
AT1G20225, VDAC1, AT1G53340, AT1G36380, AT4G01870, AT1G27420, AT2G22955, AT1G19320, AT5G66050, HAT2, AT3G44980, AT3G14075, SK5, AT1G07030, AT2G43340, PSBO2, AT3G26561, AT2G41312, AT2G05430, SRO2, AT5G54760, AT2G34250, HAOX1, AT3G47680, HAT22,
AT2G48030, P5CR, AT1G18090, AT5G11650, AT4G39050, AT3G28570, AT1G18830

Transcription factor gene: AT1G75390
Family: bZIP
Product: basic leucine-zipper 44
